Lysine degradation I

Organism: Ficus carica
Source: Plant Reactome R-FCR-1119446; GO: L-lysine catabolic process (GO:0019477)

Inferred computationally, by protein orthology, from the curated rice pathway; names of forms and residue numbers follow that pathway's proteins.

Parent pathway: Amino acid catabolism

Steps:

Step 1. Lysine decarboxylase
L-Lys -> CO2 + cadaverine
Location: cytosol
Enzyme or catalyst: Homologues of adenosinemethionine decarboxylase (LOC_Os04g42090), lysine decarboxylase activity (EC 4.1.1.18)
Where:
  L-Lys = L-lysinium(1+)
  Homologues of adenosinemethionine decarboxylase (LOC_Os04g42090) = any of FCD_00032146, FCD_00035373

Genes (2): FCD_00032146, FCD_00035373